Pathway: Biosynthesis of various siderophores - Bacillus mycoides WSBC 10204
KEGG pathway bww00975
Organism: Bacillus mycoides WSBC 10204 (Prokaryotes > Bacteria > Bacilli > Bacillus)
The steps and any description are KEGG's general ones. This genome's genes are matched to them by orthology.
Class: Metabolism > Biosynthesis of other secondary metabolites

Petrobactin biosynthesis, spermidine => petrobactin (module M01060, complete in this genome)
(1) 3-Dehydroshikimate => 3,4-Dihydroxybenzoate. 3-Dehydroshikimate <=> 3,4-Dihydroxybenzoate + H2O (R01627, EC 4.2.1.118). Catalysed by 3-dehydroshikimate dehydratase: asbF (bwei_3030).
(2) 3,4-Dihydroxybenzoate => (3,4-Dihydroxybenzoyl)adenylate. ATP + 3,4-Dihydroxybenzoate <=> Diphosphate + (3,4-Dihydroxybenzoyl)adenylate (R12576, EC 6.2.1.62). Catalysed by 3,4-dihydroxybenzoate---[aryl-carrier protein] ligase: asbC (bwei_3033).
(3) (3,4-Dihydroxybenzoyl)adenylate => 3,4-Dihydroxybenzoyl-[aryl-carrier protein]. (3,4-Dihydroxybenzoyl)adenylate + Aryl-carrier protein <=> AMP + 3,4-Dihydroxybenzoyl-[aryl-carrier protein] (R12577, EC 6.2.1.62). Catalysed by 3,4-dihydroxybenzoate---[aryl-carrier protein] ligase: asbC.
(4) New starting compound: Spermidine + Citrate => N-Citryl-spermidine. Spermidine + Citrate + ATP <=> N-Citryl-spermidine + AMP + Diphosphate (R12596, EC 6.3.2.-). Catalysed by spermidine-citrate ligase: asbA (bwei_3035).
(5) N-Citryl-spermidine => N8,N'8-Citryl-bis(spermidine). N-Citryl-spermidine + Spermidine + ATP <=> N8,N'8-Citryl-bis(spermidine) + AMP + Diphosphate (R12598, EC 6.3.2.-). Catalysed by 3,4-dihydroxybenzoyl-citryl-spermidine/N-citryl-spermidine--spermidine ligase: bwei_3034.
(6) N8,N'8-Citryl-bis(spermidine) => N1-(3,4-Dihydroxybenzoyl)-N8,N'8-citryl-bis(spermidine). N8,N'8-Citryl-bis(spermidine) + 3,4-Dihydroxybenzoyl-[aryl-carrier protein] <=> N1-(3,4-Dihydroxybenzoyl)-N8,N'8-citryl-bis(spermidine) + Aryl-carrier protein (R12600). Catalysed by petrobactin synthase: asbE (bwei_3031).
(7) From the product of step 4: N-Citryl-spermidine + 3,4-Dihydroxybenzoyl-[aryl-carrier protein] => N1-(3,4-Dihydroxybenzoyl)-N8-citryl spermidine. N-Citryl-spermidine + 3,4-Dihydroxybenzoyl-[aryl-carrier protein] <=> N1-(3,4-Dihydroxybenzoyl)-N8-citryl spermidine + Aryl-carrier protein (R12597). Catalysed by petrobactin synthase: asbE.
(8) N1-(3,4-Dihydroxybenzoyl)-N8-citryl spermidine => N1-(3,4-Dihydroxybenzoyl)-N8,N'8-citryl-bis(spermidine). N1-(3,4-Dihydroxybenzoyl)-N8-citryl spermidine + Spermidine + ATP <=> N1-(3,4-Dihydroxybenzoyl)-N8,N'8-citryl-bis(spermidine) + AMP + Diphosphate (R12599, EC 6.3.2.-). Catalysed by 3,4-dihydroxybenzoyl-citryl-spermidine/N-citryl-spermidine--spermidine ligase: bwei_3034.
(9) N1-(3,4-Dihydroxybenzoyl)-N8,N'8-citryl-bis(spermidine) => Petrobactin. N1-(3,4-Dihydroxybenzoyl)-N8,N'8-citryl-bis(spermidine) + 3,4-Dihydroxybenzoyl-[aryl-carrier protein] <=> Petrobactin + Aryl-carrier protein (R12601). Catalysed by petrobactin synthase: asbE.

Other genes on the map
* asbD (bwei_3032): Petrobactin biosynthesis aryl carrier protein AsbD [K24111]

Modules complete in this genome
* Petrobactin biosynthesis, spermidine => petrobactin (M01060)
